# D-Amino acid metabolism - Thermus scotoductus
KEGG pathway tsc00470
Organism: Thermus scotoductus (Prokaryotes > Bacteria > Deinococcota > Thermus)
Genes are placed on KEGG's reference pathway by orthology. The organism may not use every step.
Class: Metabolism > Metabolism of other amino acids

## Reactions
* L-Alanine <=> D-Alanine (R00401, EC 5.1.1.1). Catalysed by alanine racemase: alr (TSC_c24870).
* D-Alanine => D-Alanyl-D-alanine. ATP + 2 D-Alanine <=> ADP + Orthophosphate + D-Alanyl-D-alanine (R01150, EC 6.3.2.4). Catalysed by D-alanine-D-alanine ligase: ddl (TSC_c19280).
* D-Glutamine => D-Glutamate. D-Glutamine + H2O <=> D-Glutamate + Ammonia (R01579, EC 3.5.1.2). Catalysed by phosphoribosylformylglycinamidine synthase subunit PurQ / glutaminase: purQ (TSC_c21810).
* D-Glutamate => UDP-N-acetylmuramoyl-L-alanyl-D-glutamate. ATP + UDP-N-acetylmuramoyl-L-alanine + D-Glutamate <=> ADP + Orthophosphate + UDP-N-acetylmuramoyl-L-alanyl-D-glutamate (R02783, EC 6.3.2.9). Catalysed by UDP-N-acetylmuramoylalanine--D-glutamate ligase: murD (TSC_c14490).
* N-Acetyl-D-glutamate <=> N-Acetyl-L-glutamate (R13097, EC 5.1.1.25). Catalysed by L-Ala-D/L-Glu epimerase / N-acetyl-D-glutamate racemase: TSC_c04090.
* L-Glutamate <=> D-Glutamate (R00260, EC 5.1.1.3). Catalysed by glutamate racemase: murI (TSC_c23320).
* meso-2,6-Diaminoheptanedioate => L-Lysine. meso-2,6-Diaminoheptanedioate <=> L-Lysine + CO2 (R00451, EC 4.1.1.20). Catalysed by diaminopimelate decarboxylase: lysA (TSC_c10870).
